KBase model GCF_000013705.1: Histidine metabolism
Organism: Methylobacillus flagellatus KT
11 reactions and 13 genes.
The model file names no subsystems; reactions are grouped by the subsystem or pathway that their identifiers have in BiGG, VMH, KEGG or MetaCyc, so a group may be only a fragment of its pathway.

1. 5-Amino-2-oxopentanoate:2-oxoglutarate aminotransferase, EC 2.6.1.9
   2-Oxoglutarate + L-histidinol-phosphate <=> L-Glutamate + imidazole acetol-phosphate  (cytosol)
   Genes: MFLA_RS08625 and MFLA_RS01280
   KEGG R03243

2. 1-(5-phospho-D-ribosyl)-ATP:diphosphate phospho-alpha-D-ribosyl-transferase, EC 2.4.2.17
   ATP + PRPP => PPi + H+ + Phosphoribosyl-ATP  (cytosol)
   Genes: MFLA_RS01270 or MFLA_RS08120
   KEGG R01071

3. Phosphoribosyl-ATP pyrophosphohydrolase, EC 3.6.1.31
   H2O + Phosphoribosyl-ATP => PPi + 2 H+ + Phosphoribosyl-AMP  (cytosol)
   Genes: MFLA_RS01310 and MFLA_RS01315
   KEGG R04035

4. 1-(5-phospho-D-ribosyl)-AMP 1,6-hydrolase, EC 3.5.4.19
   H2O + Phosphoribosyl-AMP <=> phosphoribosylformiminoaicar-phosphate  (cytosol)
   Genes: MFLA_RS01310 and MFLA_RS01315
   KEGG R04037

5. N-(5'-Phospho-D-ribosylformimino)-5-amino-1- (5''-phospho-D-ribosyl)-4-imidazolecarboxamide ketol-isomerase, EC 5.3.1.16
   H+ + phosphoribosylformiminoaicar-phosphate <=> phosphoribulosylformimino-AICAR-phosphate  (cytosol)
   Genes: MFLA_RS01300
   KEGG R04640

6. Imidazole-glycerol-3-phosphate synthase, EC 2.4.2.-, 4.1.3.-, 4.3.2.10
   L-Glutamine + phosphoribulosylformimino-AICAR-phosphate => L-Glutamate + 2 H+ + D-erythro-imidazol-glycerol-phosphate + AICAR  (cytosol)
   Genes: MFLA_RS01305 and MFLA_RS01295
   KEGG R04558

7. D-erythro-1-(Imidazol-4-yl)glycerol 3-phosphate hydro-lyase, EC 4.2.1.19
   D-erythro-imidazol-glycerol-phosphate => H2O + imidazole acetol-phosphate  (cytosol)
   Genes: MFLA_RS01290
   KEGG R03457

8. L-Histidinol-phosphate phosphohydrolase, EC 3.1.3.15
   H2O + L-histidinol-phosphate => Phosphate + L-Histidinol  (cytosol)
   Genes: MFLA_RS03280
   KEGG R03013

9. L-Histidinol:NAD+ oxidoreductase, EC 1.1.1.23
   NAD + L-Histidinol <=> NADH + H+ + L-Histidinal  (cytosol)
   Genes: MFLA_RS01275
   KEGG R03012

10. L-Histidinal:NAD+ oxidoreductase, EC 1.1.1.23
   H2O + NAD + L-Histidinal => NADH + 2 H+ + L-Histidine  (cytosol)
   Genes: MFLA_RS01275
   KEGG R01163

11. Imidazole acetaldehyde:NAD+ oxidoreductase, EC 1.2.1.3
   H2O + NAD + Imidazole acetaldehyde => NADH + 2 H+ + 4-Imidazoleacetate  (cytosol)
   Genes: MFLA_RS10185
   KEGG R04065

Genes: MFLA_RS08625, MFLA_RS01280, MFLA_RS01270, MFLA_RS08120, MFLA_RS03280, MFLA_RS01275, MFLA_RS01310, MFLA_RS01315, MFLA_RS01300, MFLA_RS01305, MFLA_RS01295, MFLA_RS10185, MFLA_RS01290